Organism: Zea mays
Source: MapMan bin assignment (PLAZA 5.0)

Pyrophosphorylase (3):
LOC100274383 LOC100274471 LOC103651012

Pyrophosphorylase activator (2):
- LOC100192721 (Mannose-1-phosphate guanylyltransferase 1)
- LOC100191571 (Mannose-1-phosphate guanylyltransferase 1)

Pyrophosphohydrolase (1):
LOC100282909

MapMan bin: Carbohydrate metabolism > nucleotide sugar biosynthesis > GDP-D-mannose biosynthesis
Identifier: 3.13.1
Parent bin: Carbohydrate metabolism > nucleotide sugar biosynthesis
Child terms with annotated genes: Carbohydrate metabolism > nucleotide sugar biosynthesis > GDP-D-mannose biosynthesis > GDP-D-mannose pyrophosphorylase (VTC1) (3); Carbohydrate metabolism > nucleotide sugar biosynthesis > GDP-D-mannose biosynthesis > GDP-D-mannose pyrophosphorylase activator (KONJAC) (2); Carbohydrate metabolism > nucleotide sugar biosynthesis > GDP-D-mannose biosynthesis > GDP-D-mannose pyrophosphohydrolase (NUDT9) (1)
